# Carbohydrate metabolism > plastidial glycolysis > pyruvate kinase

Organism: Saccharum spontaneum
Source: MapMan bin assignment (PLAZA 5.0)

Genes assigned to this bin (8):
Sspon.01G0015040-1A, Sspon.01G0015040-2C, Sspon.01G0048960-1B, Sspon.01G0048960-2C, Sspon.01G0048960-2P, Sspon.01G0048960-3D, Sspon.03G0009790-2B, Sspon.03G0045560-1D

Identifier: 3.12.8
Parent bin: Carbohydrate metabolism > plastidial glycolysis
